# A0A1D6G5S4
Organism: Zea mays

Ligands in cell-cell communication lists:
1. A0A1D6QQD6: listed by PlantPhoneDB; from orthologs
2. A0A3L6DRV0: listed by PlantPhoneDB; from orthologs
3. A0A3L6F6U6: listed by PlantPhoneDB; from orthologs
4. A0A3L6FFU8: listed by PlantPhoneDB; from orthologs
5. CKX8: listed by PlantPhoneDB; from orthologs
6. K7VI02: listed by PlantPhoneDB; from orthologs
7. LOC542585: listed by PlantPhoneDB; from orthologs
8. Zm00001eb369410: listed by PlantPhoneDB; from orthologs